One subsystem of Gut microbiome atlas model msp_2015, a genome-scale metabolic model of unclassified Phascolarctobacterium (metagenomic species pangenome msp_2015): 10 reactions.
The model file names no subsystems; reactions are grouped by the subsystem or pathway that their identifiers have in BiGG, VMH, KEGG or MetaCyc, so a group may be only a fragment of its pathway.

- ATP + NAD -> NADP + ADP in the cytosol. ATP:NAD+ 2'-phosphotransferase (EC 2.7.1.23), no gene assigned.
- ATP + Nicotinamide ribonucleotide <-> NAD + PPi in the cytosol. ATP:nicotinamide-nucleotide adenylyltransferase (EC 2.7.7.1, 2.7.7.18), no gene assigned.
- H2O + Nicotinamide -> NH3 + Niacin in the cytosol. Nicotinamide amidohydrolase (EC 3.5.1.19), no gene assigned.
- PPi + Nicotinate ribonucleotide <-> H+ + PRPP + Niacin in the cytosol. Nicotinate D-ribonucleotide:pyrophosphate phosphoribosyltransferase (EC 2.4.2.11), no gene assigned.
- H2O + Nicotinamide ribonucleotide -> NH3 + Nicotinate ribonucleotide in the cytosol. Nicotinamide-D-ribonucleotide amidohydrolase (EC 3.5.1.42), no gene assigned.
- ATP + Nicotinate ribonucleotide <-> PPi + Deamido-NAD in the cytosol. ATP:nicotinamide-nucleotide adenylyltransferase (EC 2.7.7.1, 2.7.7.18), no gene assigned.
- H2O + ATP + L-Glutamine + Deamido-NAD -> NAD + PPi + AMP + L-Glutamate in the cytosol. Deamido-NAD+:L-glutamine amido-ligase (AMP-forming) (EC 6.3.5.1), no gene assigned.
- H2O + Nicotinate ribonucleotide -> Phosphate + H+ + Nicotinate D-ribonucleoside in the cytosol. Nicotinate D-ribonucleotide phosphohydrolase (EC 3.1.3.5), no gene assigned.
- H2O + Nicotinamide ribonucleotide -> Phosphate + H+ + N-Ribosylnicotinamide in the cytosol. Nicotinamide ribonucleotide phosphohydrolase (EC 3.1.3.5), no gene assigned.
- 2,3-Dimethylmalate <-> H2O + Dimethylmaleic acid in the cytosol. 2,3-Dimethylmalate hydro-lyase (EC 4.2.1.85), no gene assigned.

Subsystem: Nicotinate and nicotinamide metabolism